Photosynthesis > photophosphorylation > chlororespiration > NADH dehydrogenase-like (NDH) complex > assembly and maintenance > Cpn60 chaperonin heterodimer > subunit alpha
Daucus carota, MapMan bin assignment (PLAZA 5.0)

Identifier: 1.1.8.1.6.2.1
Parent bin: Photosynthesis > photophosphorylation > chlororespiration > NADH dehydrogenase-like (NDH) complex > assembly and maintenance > Cpn60 chaperonin heterodimer

Genes assigned to this bin (3):
- DCAR_001317
- DCAR_015518
- DCAR_018790
